Metabolic network rhea_THET8 of Thermus thermophilus (strain ATCC 27634 / DSM 579 / HB8): one group of reactions.

- futalosine hydrolase: dehypoxanthine futalosine + hypoxanthine <=> futalosine + H2O [generic compartment 1]. Genes: mqnB

Group: Hydrolases: glycosylases (EC 3.2)
